Pentose phosphate pathway in Borborobacter arsenicus

Class: Carbohydrate degradation. Proteins placed by automatic annotation (unreviewed entries).

Sub-pathway: D-ribose 5-phosphate from D-ribulose 5-phosphate (non-oxidative stage)
Step 1 of 1: ribose-5-phosphate isomerase (EC 5.3.1.6). Genes: rpiA (EET67_10270, A0A432V772)
  aldehydo-D-ribose 5-phosphate = D-ribulose 5-phosphate [RHEA:14657]

Sub-pathway: D-glyceraldehyde 3-phosphate and beta-D-fructose 6-phosphate from D-ribose 5-phosphate and D-xylulose 5-phosphate (non-oxidative stage)
Step 2 of 3: transaldolase (EC 2.2.1.2). Genes: fsa (EET67_11095, A0A432V6A7)
  D-sedoheptulose 7-phosphate + D-glyceraldehyde 3-phosphate = D-erythrose 4-phosphate + beta-D-fructose 6-phosphate [RHEA:17053]

Sub-pathway: D-ribulose 5-phosphate from D-glucose 6-phosphate (oxidative stage)
Step 1 of 3: glucose-6-phosphate dehydrogenase (NADP(+)) (EC 1.1.1.49); glucose-6-phosphate dehydrogenase [NAD(P)(+)] (EC 1.1.1.363). Genes: zwf (EET67_05415, A0A432VAA4)
  D-glucose 6-phosphate + NADP(+) = 6-phospho-D-glucono-1,5-lactone + NADPH + H(+) [RHEA:15841]
Step 2 of 3: 6-phosphogluconolactonase (EC 3.1.1.31). Genes: pgl (EET67_05410, A0A432VAF8)
  6-phospho-D-glucono-1,5-lactone + H2O = 6-phospho-D-gluconate + H(+) [RHEA:12556]
Step 3 of 3: phosphogluconate dehydrogenase (NADP(+)-dependent, decarboxylating) (EC 1.1.1.44). Genes: gndA (EET67_22285, A0A432V085), gndA (EET67_18775, A0A432V201)
  6-phospho-D-gluconate + NADP(+) = D-ribulose 5-phosphate + CO2 + NADPH [RHEA:10116]
